Organism: Oryza brachyantha
Source: MapMan bin assignment (PLAZA 5.0)

Nucleoporin (1):
LOC102705559

Nucleoporin (1):
OB02G35400

MapMan bin: Protein translocation > nucleus > nucleocytoplasmic transport > nuclear pore complex (NPC) > transmembrane ring
Identifier: 23.5.1.1.4
Parent bin: Protein translocation > nucleus > nucleocytoplasmic transport > nuclear pore complex (NPC)
Child terms with annotated genes: Protein translocation > nucleus > nucleocytoplasmic transport > nuclear pore complex (NPC) > transmembrane ring > nucleoporin (GP210) (1); Protein translocation > nucleus > nucleocytoplasmic transport > nuclear pore complex (NPC) > transmembrane ring > nucleoporin (NDC1) (1)
